Organism: Glycine max
Source: MapMan bin assignment (PLAZA 5.0)

Transferase (1):
- LOC100783128 (acyl transferase 4)

Laccase (20):
LOC100775771, LOC100799138, LOC100783768, LOC100813570, LOC100811833, LOC100798416, LOC100795932, LOC100779825, LOC100786722, LOC100806257, LOC100782018, LOC100806074, LOC100775228, LOC100811534, LOC100810993, LOC100792688, LOC100777925, LOC100796779, LOC100797234, LOC100785096

Peroxidase (7):
- LOC100777733 (peroxidase 72)
- LOC100795020 (peroxidase 9)
- LOC102667724 (peroxidase 72)
- LOC102660391 (peroxidase 9)
- LOC100811204 (peroxidase 72)
- LOC100788562 (peroxidase 72)
- LOC100810663 (peroxidase 72)

MapMan bin: Cell wall organisation > lignin > monolignol conjugation and polymerization
Identifier: 21.6.2
Parent bin: Cell wall organisation > lignin
Child terms with annotated genes: Cell wall organisation > lignin > monolignol conjugation and polymerization > p-coumaroyl-CoA:monolignol transferase (PMT) (1); Cell wall organisation > lignin > monolignol conjugation and polymerization > lignin laccase (20); Cell wall organisation > lignin > monolignol conjugation and polymerization > lignin peroxidase (7)
